A KEGG organism pathway
Organism: Methylobacterium terrae (Prokaryotes > Bacteria > Alphaproteobacteria > Methylobacterium)
Genes are placed on KEGG's reference pathway by orthology. The organism may not use every step.

## Reaction sequence 1 (genes listed for only part of it)
1) L-Glutamate => 4-Aminobutanoate. Reaction R00261. No gene is listed for this step.
2) 4-Aminobutanoate <=> Succinate semialdehyde. 4-Aminobutanoate + Pyruvate <=> Succinate semialdehyde + L-Alanine (R10178, EC 2.6.1.96). Catalysed by 4-aminobutyrate---pyruvate transaminase: DK419_04175.
3) Succinate semialdehyde => Succinate. Succinate semialdehyde + NAD+ + H2O <=> Succinate + NADH + H+ (R00713, EC 1.2.1.16). Catalysed by succinate-semialdehyde dehydrogenase / glutarate-semialdehyde dehydrogenase: DK419_14990, DK419_16455. Alternatively: Succinate semialdehyde + NADP+ + H2O <=> Succinate + NADPH + H+ (R00714, EC 1.2.1.16, 1.2.1.79). Catalysed by succinate-semialdehyde dehydrogenase / glutarate-semialdehyde dehydrogenase: DK419_14990, DK419_16455.

## Further reactions
- L-Glutamate <=> Ammonia + 2-Oxoglutarate. L-Glutamate + NAD+ + H2O <=> 2-Oxoglutarate + Ammonia + NADH + H+ (R00243, EC 1.4.1.2). Catalysed by glutamate dehydrogenase: DK419_22950.
- L-Glutamate <=> Ammonia + 2-Oxoglutarate. L-Glutamate + NADP+ + H2O <=> 2-Oxoglutarate + Ammonia + NADPH + H+ (R00248, EC 1.4.1.13). Catalysed by glutamate synthase (NADPH) large chain: DK419_05330; glutamate synthase (NADPH) small chain: gltD (DK419_05340).
- L-Glutamine + 2-Oxoglutarate => L-Glutamate. 2 L-Glutamate + NADP+ <=> L-Glutamine + 2-Oxoglutarate + NADPH + H+ (R00114, EC 1.4.1.13). Catalysed by glutamate synthase (NADPH) large chain: DK419_05330; glutamate synthase (NADPH) small chain: gltD.
- L-Glutamate => L-Glutamine. ATP + L-Glutamate + Ammonia <=> ADP + Orthophosphate + L-Glutamine (R00253, EC 6.3.1.2). Catalysed by glutamine synthetase: DK419_03965, glnA (DK419_22310).
- L-Glutamine => Ammonia + L-Glutamate. L-Glutamine + H2O <=> L-Glutamate + Ammonia (R00256, EC 3.5.1.2, 3.5.1.38, 6.3.5.5). Catalysed by glutaminase: DK419_03955; carbamoyl-phosphate synthase large subunit: DK419_02145; carbamoyl-phosphate synthase small subunit: DK419_23080; glutamin-(asparagin-)ase: DK419_23660.
- L-Glutamine => Carbamoyl phosphate. 2 ATP + L-Glutamine + HCO3- + H2O <=> 2 ADP + Orthophosphate + L-Glutamate + Carbamoyl phosphate (R00575, EC 6.3.5.5). Catalysed by carbamoyl-phosphate synthase large subunit: DK419_02145; carbamoyl-phosphate synthase small subunit: DK419_23080.
- L-Glutamine => D-Glucosamine 6-phosphate. L-Glutamine + D-Fructose 6-phosphate <=> L-Glutamate + D-Glucosamine 6-phosphate (R00768, EC 2.6.1.16). Catalysed by glutamine---fructose-6-phosphate transaminase (isomerizing): glmS (DK419_01205), glmS (DK419_23635).
- L-Glutamine => 5-Phosphoribosylamine. 5-Phosphoribosylamine + Diphosphate + L-Glutamate <=> L-Glutamine + 5-Phospho-alpha-D-ribose 1-diphosphate + H2O (R01072, EC 2.4.2.14). Catalysed by amidophosphoribosyltransferase: DK419_08900.
- (S)-1-Pyrroline-5-carboxylate <=> L-Glutamate. (S)-1-Pyrroline-5-carboxylate + NAD+ + 2 H2O <=> L-Glutamate + NADH + H+ (R00707, EC 1.2.1.88). Catalysed by RHH-type transcriptional regulator, proline utilization regulon repressor / proline dehydrogenase / delta 1-pyrroline-5-carboxylate dehydrogenase: DK419_05855.
- (S)-1-Pyrroline-5-carboxylate <=> L-Glutamate. (S)-1-Pyrroline-5-carboxylate + NADP+ + 2 H2O <=> L-Glutamate + NADPH + H+ (R00708, EC 1.2.1.88). Catalysed by RHH-type transcriptional regulator, proline utilization regulon repressor / proline dehydrogenase / delta 1-pyrroline-5-carboxylate dehydrogenase: DK419_05855.
- L-Alanine => Pyruvate. L-Alanine + Glyoxylate <=> Pyruvate + Glycine (R00369, EC 2.6.1.44). Catalysed by alanine-glyoxylate transaminase / serine-glyoxylate transaminase / serine-pyruvate transaminase: DK419_14255.
- L-Aspartate <=> Oxaloacetate. L-Aspartate + 2-Oxoglutarate <=> Oxaloacetate + L-Glutamate (R00355, EC 2.6.1.1). Catalysed by aspartate aminotransferase: DK419_27860.
- L-Aspartate => Oxaloacetate. L-Aspartate + H2O + Oxygen <=> Oxaloacetate + Ammonia + Hydrogen peroxide (R00357, EC 1.4.3.16). Catalysed by L-aspartate oxidase: DK419_21200.
- L-Asparagine => L-Aspartate. L-Asparagine + H2O <=> L-Aspartate + Ammonia (R00485, EC 3.5.1.1, 3.5.1.38). Catalysed by L-asparaginase: DK419_17850; glutamin-(asparagin-)ase: DK419_23660.
- L-Aspartate => Fumarate. L-Aspartate <=> Fumarate + Ammonia (R00490, EC 4.3.1.1). Catalysed by aspartate ammonia-lyase: aspA (DK419_02390).
- L-Aspartate <=> D-Aspartate (R00491, EC 5.1.1.13). Catalysed by aspartate racemase: DK419_17130.
- L-Aspartate => N6-(1,2-Dicarboxyethyl)-AMP. GTP + IMP + L-Aspartate <=> GDP + Orthophosphate + N6-(1,2-Dicarboxyethyl)-AMP (R01135, EC 6.3.4.4). Catalysed by adenylosuccinate synthase: DK419_10285.
- N6-(1,2-Dicarboxyethyl)-AMP => Fumarate. N6-(1,2-Dicarboxyethyl)-AMP <=> Fumarate + AMP (R01083, EC 4.3.2.2). Catalysed by adenylosuccinate lyase: DK419_10320.
- L-Aspartate => N-Carbamoyl-L-aspartate. Carbamoyl phosphate + L-Aspartate <=> Orthophosphate + N-Carbamoyl-L-aspartate (R01397, EC 2.1.3.2). Catalysed by aspartate carbamoyltransferase catalytic subunit: pyrB (DK419_18330).
- L-Aspartate => N-(L-Arginino)succinate. ATP + L-Citrulline + L-Aspartate <=> AMP + Diphosphate + N-(L-Arginino)succinate (R01954, EC 6.3.4.5). Catalysed by argininosuccinate synthase: DK419_21055.
- N-(L-Arginino)succinate => Fumarate. N-(L-Arginino)succinate <=> Fumarate + L-Arginine (R01086, EC 4.3.2.1). Catalysed by argininosuccinate lyase: argH (DK419_22830).

## Compounds on the reference map, across all species
Ammonia; Pyruvate; L-Glutamate; 2-Oxoglutarate; Oxaloacetate; L-Alanine; Succinate; L-Aspartate; L-Glutamine; Fumarate; L-Asparagine; Citrate; Carbamoyl phosphate; Succinate semialdehyde; 4-Aminobutanoate; D-Glucosamine 6-phosphate; D-Aspartate; N-Carbamoyl-L-aspartate; 2-Oxoglutaramate; N-Acetyl-L-aspartate; 2-Oxosuccinamate; 5-Phosphoribosylamine; N-(L-Arginino)succinate; N6-(1,2-Dicarboxyethyl)-AMP; (S)-1-Pyrroline-5-carboxylate; N-Acetylaspartylglutamate; beta-Citryl-L-glutamate; N-Acetylaspartylglutamylglutamate

This pathway is Alanine, aspartate and glutamate metabolism - Methylobacterium terrae.
KEGG pathway mtea00250
Class: Metabolism > Amino acid metabolism

## Related pathways
- Glycolysis / Gluconeogenesis; Citrate cycle (TCA cycle); Arginine biosynthesis; Purine metabolism; Pyrimidine metabolism; Glycine, serine and threonine metabolism; Monobactam biosynthesis; Lysine biosynthesis; Arginine and proline metabolism; Histidine metabolism; beta-Alanine metabolism; Cyanoamino acid metabolism; D-Amino acid metabolism; Glutathione metabolism; Amino sugar and nucleotide sugar metabolism; Pyruvate metabolism; Glyoxylate and dicarboxylate metabolism; Butanoate metabolism; C5-Branched dibasic acid metabolism; Nicotinate and nicotinamide metabolism; Pantothenate and CoA biosynthesis; Porphyrin metabolism; Nitrogen metabolism
